Thiamine diphosphate biosynthesis in Spiroplasma platyhelix PALS-1

Class: Cofactor biosynthesis. Proteins placed by automatic annotation (unreviewed entries).

Member: tRNA uracil 4-sulfurtransferase (EC 2.8.1.4). Genes: thiI (HER12_00230, A0A846U003)
  [ThiI sulfur-carrier protein]-S-sulfanyl-L-cysteine + a uridine in tRNA + 2 reduced [2Fe-2S]-[ferredoxin] + ATP + H(+) = [ThiI sulfur-carrier protein]-L-cysteine + a 4-thiouridine in tRNA + 2 oxidized [2Fe-2S]-[ferredoxin] + AMP + diphosphate [RHEA:24176]
  [ThiS sulfur-carrier protein]-C-terminal Gly-Gly-AMP + S-sulfanyl-L-cysteinyl-[cysteine desulfurase] + AH2 = [ThiS sulfur-carrier protein]-C-terminal-Gly-aminoethanethioate + L-cysteinyl-[cysteine desulfurase] + A + AMP + 2 H(+) [RHEA:43340]
